Pathway: Bacterial chemotaxis - Sphingomonas xanthus
KEGG pathway sxa02030
Organism: Sphingomonas xanthus (Prokaryotes > Bacteria > Alphaproteobacteria > Sphingomonas)
Derived from the reference map by orthology, which does not show that the pathway is active here.
Class: Cellular Processes > Cell motility

[Interactions and regulation (reference wiring, genes placed by orthology)]
  FMM02_01680 [cheA] activates FMM02_01670 [cheY] and FMM02_01665 [cheB] by phosphorylation.
  FMM02_01665 [cheB] activates and inhibits FMM02_00150 [mcp] by demethylation.
  FMM02_00150 [mcp] activates the complex of FMM02_01675 [cheW] + FMM02_01680 [cheA].
  FMM02_01660 [cheR] activates and inhibits FMM02_00150 [mcp] by methylation.

[Genes]
  FMM02_00150: chemotaxis protein [K03406]
  FMM02_01680: chemotaxis protein CheA [K03407; EC 2.7.13.3]
  FMM02_01675: chemotaxis protein CheW [K03408]
  FMM02_01670: response regulator [K03413]
  FMM02_01665: response regulator [K03412; EC 3.1.1.61, 3.5.1.44]
  FMM02_01660: protein-glutamate O-methyltransferase CheR [K00575; EC 2.1.1.80]
